Transport, Inner Membrane in Labrenzia suaedae DSM 22153
Subsystem of EMBL GEMs Labrenzia suaedae DSM 22153, a genome-scale metabolic model of Labrenzia suaedae DSM 22153. It holds 135 reactions and 108 genes.
The model file names no subsystems; reactions are grouped by the subsystem or pathway that their identifiers have in BiGG, VMH, KEGG or MetaCyc, so a group may be only a fragment of its pathway.

- H+ [periplasm] + 2-Dehydro-D-gluconate [periplasm] → H+ [cytosol] + 2-Dehydro-D-gluconate [cytosol]. 2DHGLCNkt tpp, no gene assigned.
- Phosphate [cytosol] + D-Glycerate 2-phosphate [periplasm] → D-Glycerate 2-phosphate [cytosol] + Phosphate [periplasm]. D Glycerate 2 phosphate phosphate antiporter periplasm, no gene assigned.
- Phosphate [cytosol] + 3-Phospho-D-glycerate [periplasm] → 3-Phospho-D-glycerate [cytosol] + Phosphate [periplasm]. 3 Phospho D glycerate phosphate antiporter periplasm, no gene assigned.
- H+ [periplasm] + 4-Hydroxyphenylacetate [periplasm] → H+ [cytosol] + 4-Hydroxyphenylacetate [cytosol]. 4 hydroxyphenylacetate transport in via proton symport periplasm, encoded by WP_073013314.1.
- H+ [periplasm] + 4-Hydroxy-L-threonine [periplasm] ⇌ 4-Hydroxy-L-threonine [cytosol] + H+ [cytosol]. 4-hydroxy-L-threonine transport, no gene assigned.
- Cis-Aconitate [periplasm] → Cis-Aconitate [cytosol]. Cisaconitate transport periplasm, no gene assigned.
- Acetate [periplasm] + Sodium [periplasm] ⇌ Acetate [cytosol] + Sodium [cytosol]. Na+/Acetate symport (periplasm), no gene assigned.
- Adenosine [periplasm] + H+ [periplasm] ⇌ Adenosine [cytosol] + H+ [cytosol]. Adenosine transport in via proton symport (periplasm), no gene assigned.
- ATP [cytosol] + H2O [cytosol] + D-Alanyl-D-alanine [periplasm] → ADP [cytosol] + D-Alanyl-D-alanine [cytosol] + H+ [cytosol] + Phosphate [cytosol]. D-alanyl-D-alanine (DalaDala) transport via ABC system (periplasm), encoded by (WP_073007320.1 and WP_073007336.1 and WP_073010563.1 and WP_073015198.1 and WP_073015201.1) or (WP_073007320.1 and WP_073007802.1 and WP_073010563.1 and WP_073015198.1 and WP_073015201.1) or (WP_073007336.1 and WP_073010563.1 and WP_073015198.1 and WP_073015201.1 and WP_073015202.1) or (WP_073007802.1 and WP_073010563.1 and WP_073015198.1 and WP_073015201.1 and WP_073015202.1) or (WP_073013541.1 and WP_073013542.1 and WP_073013877.1 and WP_073013878.1 and WP_084081980.1).
- Allantoin [periplasm] + H+ [periplasm] ⇌ Allantoin [cytosol] + H+ [cytosol]. Allantoin transport in via proton symport (periplasm), encoded by WP_073012353.1.
- L-Arabinose [cytosol] + H+ [periplasm] → H+ [cytosol] + L-Arabinose [periplasm]. L-arabinose transport via proton antiport (periplasm), encoded by WP_073007310.1 or WP_073014029.1.
- Arsenite [cytosol] + Sodium [periplasm] → Sodium [cytosol] + Arsenite [periplasm]. Arsenite transporter via sodium antiport (periplasm), encoded by WP_073013547.1.
- ATP [cytosol] + H2O [cytosol] + L-Aspartate [periplasm] → ADP [cytosol] + L-Aspartate [cytosol] + H+ [cytosol] + Phosphate [cytosol]. L-aspartate transport via ABC system (periplasm) (EC 3.6.3.21), encoded by WP_073015450.1 and WP_073015451.1 and WP_073015452.1 and WP_084082192.1.
- H+ [periplasm] + Butanol [periplasm] ⇌ H+ [cytosol] + Butanol [cytosol]. Butanol transport via proton symport (periplasm), no gene assigned.
- ATP [cytosol] + H2O [cytosol] + Butanesulfonate [periplasm] → ADP [cytosol] + Butanesulfonate [cytosol] + H+ [cytosol] + Phosphate [cytosol]. Butanesulfonate transport via ABC system (periplasm), no gene assigned.
- Butyrate (n-C4:0) [periplasm] + H+ [periplasm] ⇌ Butyrate (n-C4:0) [cytosol] + H+ [cytosol]. Butyrate transport via proton symport, reversible (periplasm), no gene assigned.
- ATP [cytosol] + H2O [cytosol] + Cys-Gly [periplasm] → ADP [cytosol] + Cys-Gly [cytosol] + H+ [cytosol] + Phosphate [cytosol]. L-Cysteinylglycine (Cys-Gly) transport via ABC system (periplasm), encoded by WP_073013541.1 and WP_073013542.1 and WP_073013877.1 and WP_073013878.1 and WP_084081980.1.
- CO2 [periplasm] ⇌ CO2 [cytosol]. CO2 transporter via diffusion (periplasm), spontaneous (no gene).
- ATP [cytosol] + H2O [cytosol] + Chromate [periplasm] → ADP [cytosol] + H+ [cytosol] + Phosphate [cytosol] + Chromate [cytosol]. Chromate transport via ABC system (periplasm), encoded by WP_073015024.1 and WP_073015025.1 and WP_073015026.1 and WP_073015219.1.
- Cytidine [periplasm] + H+ [periplasm] ⇌ Cytidine [cytosol] + H+ [cytosol]. Cytidine transport in via proton symport (periplasm), no gene assigned.
- D-Alanine [periplasm] + H+ [periplasm] → D-Alanine [cytosol] + H+ [cytosol]. D-alanine transport in via proton symport (periplasm), no gene assigned.
- H+ [periplasm] + D Arabinose [cytosol] → H+ [cytosol] + D Arabinose [periplasm]. D-arabinose transport via proton antiport (periplasm), encoded by WP_073013350.1 or WP_073014029.1.
- H+ [periplasm] + Deoxyribose [periplasm] ⇌ H+ [cytosol] + Deoxyribose [cytosol]. Deoxy D ribose transport via proton symport periplasm, no gene assigned.
- H+ [periplasm] + 1-deoxy-D-xylulose [periplasm] → 1-deoxy-D-xylulose [cytosol] + H+ [cytosol]. 1-deoxy-d-xyluose transport, no gene assigned.
- ATP [cytosol] + H2O [cytosol] + Ethanesulfonate [periplasm] → ADP [cytosol] + Ethanesulfonate [cytosol] + H+ [cytosol] + Phosphate [cytosol]. Ethanesulfonate transport via ABC system (periplasm), encoded by WP_073009167.1 and WP_073015738.1 and WP_073015740.1.
- Ethanol [periplasm] ⇌ Ethanol [cytosol]. Ethanol reversible transport via diffusion (periplasm), spontaneous (no gene).
- ATP [cytosol] + Coenzyme A [cytosol] + H+ [periplasm] + Isobutyrate [periplasm] → AMP [cytosol] + H+ [cytosol] + Diphosphate [cytosol] + Isobutyryl-CoA [cytosol]. Fatty-acid--CoA ligase (isobutanoate transport via vectoral Co-A coupling), no gene assigned.
- GTP [cytosol] + H2O [cytosol] + Fe2+ [periplasm] → Fe2+ [cytosol] + GDP [cytosol] + H+ [cytosol] + Phosphate [cytosol]. Iron (II) transport via ABC system (GTP) (periplasm), encoded by WP_073007834.1.
- GTP [cytosol] + H2O [cytosol] + Fe3+ [periplasm] → Fe3+ [cytosol] + GDP [cytosol] + H+ [cytosol] + Phosphate [cytosol]. Iron (III) transport via ABC system (GTP) (periplasm), encoded by WP_073007834.1.
- ATP [cytosol] + Enterochelin [cytosol] + H2O [cytosol] → ADP [cytosol] + H+ [cytosol] + Phosphate [cytosol] + Enterochelin [periplasm]. Enterochelin transport2 via ABC system periplasm, encoded by WP_073009967.1.
- Ferulate [periplasm] ⇌ Ferulate [cytosol]. Ferulate transport via diffusion   periplasm, no gene assigned.
- Formamide [cytosol] ⇌ Formamide [periplasm]. Formamide transport, no gene assigned.
- ATP [cytosol] + H2O [cytosol] + Sn-Glycero-3-phosphocholine [periplasm] → ADP [cytosol] + Sn-Glycero-3-phosphocholine [cytosol] + H+ [cytosol] + Phosphate [cytosol]. Sn-glycerol-3-phosphocholine transport via ABC system (periplasm), encoded by (WP_073007736.1 and WP_073007739.1 and WP_073007742.1 and WP_073007746.1) or (WP_073007736.1 and WP_073007739.1 and WP_073007742.1 and WP_073015114.1) or (WP_073007739.1 and WP_073007742.1 and WP_073007746.1 and WP_073015215.1).
- ATP [cytosol] + H2O [cytosol] + Sn-Glycero-3-phosphoethanolamine [periplasm] → ADP [cytosol] + Sn-Glycero-3-phosphoethanolamine [cytosol] + H+ [cytosol] + Phosphate [cytosol]. Sn-glycerol-3-phosphoethanolamine transport via ABC system (periplasm), encoded by (WP_073007736.1 and WP_073007739.1 and WP_073007742.1 and WP_073007746.1) or (WP_073007736.1 and WP_073007739.1 and WP_073007742.1 and WP_073015114.1) or (WP_073007739.1 and WP_073007742.1 and WP_073007746.1 and WP_073015215.1).
- ATP [cytosol] + H2O [cytosol] + Glycerophosphoglycerol [periplasm] → ADP [cytosol] + Glycerophosphoglycerol [cytosol] + H+ [cytosol] + Phosphate [cytosol]. Sn-glycerol-3-phosphoglycerol transport via ABC system (periplasm), encoded by (WP_073007736.1 and WP_073007739.1 and WP_073007742.1 and WP_073007746.1) or (WP_073007736.1 and WP_073007739.1 and WP_073007742.1 and WP_073015114.1) or (WP_073007739.1 and WP_073007742.1 and WP_073007746.1 and WP_073015215.1).
- ATP [cytosol] + H2O [cytosol] + Sn-Glycero-3-phospho-1-inositol [periplasm] → ADP [cytosol] + Sn-Glycero-3-phospho-1-inositol [cytosol] + H+ [cytosol] + Phosphate [cytosol]. Sn-glycerol-3-phosphoethanolamine transport via ABC system (periplasm), encoded by (WP_073007736.1 and WP_073007739.1 and WP_073007742.1 and WP_073007746.1) or (WP_073007736.1 and WP_073007739.1 and WP_073007742.1 and WP_073015114.1) or (WP_073007739.1 and WP_073007742.1 and WP_073007746.1 and WP_073015215.1).
- ATP [cytosol] + H2O [cytosol] + Glycerophosphoserine [periplasm] → ADP [cytosol] + Glycerophosphoserine [cytosol] + H+ [cytosol] + Phosphate [cytosol]. Sn-glycerol-3-phosphoserine transport via ABC system (periplasm), encoded by (WP_073007736.1 and WP_073007739.1 and WP_073007742.1 and WP_073007746.1) or (WP_073007736.1 and WP_073007739.1 and WP_073007742.1 and WP_073015114.1) or (WP_073007739.1 and WP_073007742.1 and WP_073007746.1 and WP_073015215.1).
- ATP [cytosol] + H2O [cytosol] + D-Galactose [periplasm] → ADP [cytosol] + D-Galactose [cytosol] + H+ [cytosol] + Phosphate [cytosol]. D-galactose transport via ABC system (periplasm) (EC 3.6.3.17), encoded by (WP_073012440.1 and WP_073013471.1 and WP_073013475.1 and WP_073013477.1) or (WP_073013471.1 and WP_073013473.1 and WP_073013475.1 and WP_073013477.1).
- D-Galactose [periplasm] + H+ [periplasm] → D-Galactose [cytosol] + H+ [cytosol]. D-galactose transport in via proton symport (periplasm), encoded by WP_084082042.1.
- ATP [cytosol] + H2O [cytosol] + D-Glucose [periplasm] → ADP [cytosol] + D-Glucose [cytosol] + H+ [cytosol] + Phosphate [cytosol]. D-glucose transport via ABC system (periplasm) (EC 3.6.3.17), encoded by WP_073014310.1 and WP_073014311.1 and WP_073014312.1 and WP_073014424.1.
- D-Glucose [periplasm] + H+ [periplasm] → D-Glucose [cytosol] + H+ [cytosol]. D-glucose transport in via proton symport (periplasm), encoded by WP_084082042.1.
- D-Glucuronate [periplasm] + H+ [periplasm] ⇌ D-Glucuronate [cytosol] + H+ [cytosol]. D-glucuronate transport via proton symport, reversible (periplasm), no gene assigned.
- ATP [cytosol] + H2O [cytosol] + L-Glutamate [periplasm] → ADP [cytosol] + L-Glutamate [cytosol] + H+ [cytosol] + Phosphate [cytosol]. L-glutamate transport via ABC system (periplasm) (EC 3.6.3.21), encoded by WP_073015450.1 and WP_073015451.1 and WP_073015452.1 and WP_084082192.1.
- L-Glutamate [periplasm] + H+ [periplasm] ⇌ L-Glutamate [cytosol] + H+ [cytosol]. L-glutamate transport via proton symport, reversible (periplasm), encoded by WP_073013691.1 and WP_073015097.1 and WP_084081989.1.
- L-Glutamate [periplasm] + Sodium [periplasm] → L-Glutamate [cytosol] + Sodium [cytosol]. Na+/glutamate symport (periplasm), encoded by WP_073008869.1.
- ATP [cytosol] + H2O [cytosol] + Glycine betaine [periplasm] → ADP [cytosol] + Glycine betaine [cytosol] + H+ [cytosol] + Phosphate [cytosol]. Glycine betaine transport via ABC system (periplasm), encoded by WP_073008340.1 and WP_073008343.1 and WP_073008346.1.
- ATP [cytosol] + H2O [cytosol] + Glycerol 2-phosphate [periplasm] → ADP [cytosol] + Glycerol 2-phosphate [cytosol] + H+ [cytosol] + Phosphate [cytosol]. Sn-Glycerol 2-phosphate transport via ABC system (periplasm), encoded by (WP_073007736.1 and WP_073007739.1 and WP_073007742.1 and WP_073007746.1) or (WP_073007736.1 and WP_073007739.1 and WP_073007742.1 and WP_073015114.1) or (WP_073007739.1 and WP_073007742.1 and WP_073007746.1 and WP_073015215.1).
- ATP [cytosol] + H2O [cytosol] + Glycerol 3-phosphate [periplasm] → ADP [cytosol] + Glycerol 3-phosphate [cytosol] + H+ [cytosol] + Phosphate [cytosol]. Sn-Glycerol 3-phosphate transport via ABC system (periplasm) (EC 3.6.3.20), encoded by (WP_073007736.1 and WP_073007739.1 and WP_073007742.1 and WP_073007746.1) or (WP_073007736.1 and WP_073007739.1 and WP_073007742.1 and WP_073015114.1) or (WP_073007739.1 and WP_073007742.1 and WP_073007746.1 and WP_073015215.1).
- Glycerol [cytosol] ⇌ Glycerol [periplasm]. Glycerol transport via channel (periplasm), spontaneous (no gene).
- ATP [cytosol] + H2O [cytosol] + Reduced glutathione [periplasm] → ADP [cytosol] + Reduced glutathione [cytosol] + H+ [cytosol] + Phosphate [cytosol]. Reduced glutathione via ABC system (periplasm), encoded by WP_073011036.1 and WP_073014050.1 and WP_073014120.1 and WP_073014445.1.
- Guanine [periplasm] ⇌ Guanine [cytosol]. Guanine transport via diffusion (periplasm), no gene assigned.
- H2O [periplasm] ⇌ H2O [cytosol]. H2O transport via diffusion (periplasm), spontaneous (no gene).
- H2 [periplasm] ⇌ H2 [cytosol]. Hydrogen transport diffusion (periplasm), spontaneous (no gene).
- 3-hydroxycinnamic acid [periplasm] + H+ [periplasm] ⇌ 3-hydroxycinnamic acid [cytosol] + H+ [cytosol]. 3-hydroxycinnamic acid transport via proton symport, reversible (periplasm), encoded by WP_073014698.1 or WP_084082042.1.
- H+ [periplasm] + Hexanoate (n-C6:0) [periplasm] ⇌ H+ [cytosol] + Hexanoate (n-C6:0) [cytosol]. Hexanoate transport via proton symport, reversible (periplasm), no gene assigned.
- ATP [cytosol] + H2O [cytosol] + L-Histidine [periplasm] → ADP [cytosol] + H+ [cytosol] + L-Histidine [cytosol] + Phosphate [cytosol]. L-histidine transport via ABC system (periplasm) (EC 3.6.3.21), encoded by WP_073015450.1 and WP_073015451.1 and WP_073015452.1 and WP_084082192.1.
- 3-(3-hydroxy-phenyl)propionate [periplasm] + H+ [periplasm] ⇌ 3-(3-hydroxy-phenyl)propionate [cytosol] + H+ [cytosol]. 3-(3-hydroxyphenyl)propionate transport via proton symport, reversible (periplasm), encoded by WP_073014698.1 or WP_084082042.1.
- H+ [periplasm] + Hypoxanthine [periplasm] → H+ [cytosol] + Hypoxanthine [cytosol]. Hypoxanthine transport in via proton symport (periplasm), no gene assigned.
- H+ [periplasm] + Isocitrate [periplasm] ⇌ H+ [cytosol] + Isocitrate [cytosol]. ICITt kt, no gene assigned.
- ATP [cytosol] + H2O [cytosol] + L-Isoleucine [periplasm] → ADP [cytosol] + H+ [cytosol] + L-Isoleucine [cytosol] + Phosphate [cytosol]. L-isoleucine transport via ABC system (periplasm), encoded by (WP_073015450.1 and WP_073015451.1 and WP_073015452.1 and WP_084082192.1) or (WP_073009589.1 and WP_073012101.1 and WP_073012104.1 and WP_073012107.1 and WP_073012110.1) or (WP_073012101.1 and WP_073012104.1 and WP_073012110.1 and WP_073013772.1 and WP_084081708.1).
- ATP [cytosol] + H2O [cytosol] + Isethionic acid [periplasm] → ADP [cytosol] + H+ [cytosol] + Isethionic acid [cytosol] + Phosphate [cytosol]. Isethionate transport via ABC system (periplasm), encoded by WP_073009167.1 and WP_073015738.1 and WP_073015740.1.
- ATP [cytosol] + H2O [cytosol] + KDO(2)-lipid IV(A) [cytosol] → ADP [cytosol] + H+ [cytosol] + Phosphate [cytosol] + KDO(2)-lipid IV(A) [periplasm]. KDO(2)-lipid IV A transport via ABC system (periplasm), encoded by WP_073013254.1 or WP_073013610.1 or WP_073014266.1.
- Lactose [cytosol] + H+ [periplasm] → H+ [cytosol] + Lactose [periplasm]. Lactose transport via proton aniport (periplasm), encoded by WP_073007310.1 or WP_073013342.1 or WP_073014029.1.
- ATP [cytosol] + H2O [cytosol] + L-Leucine [periplasm] → ADP [cytosol] + H+ [cytosol] + L-Leucine [cytosol] + Phosphate [cytosol]. L-leucine transport via ABC system (periplasm), encoded by (WP_073012101.1 and WP_073012104.1 and WP_073012107.1 and WP_073012110.1) or (WP_073015450.1 and WP_073015451.1 and WP_073015452.1 and WP_084082192.1) or (WP_073009589.1 and WP_073012101.1 and WP_073012104.1 and WP_073012107.1 and WP_073012110.1) or (WP_073012101.1 and WP_073012104.1 and WP_073012110.1 and WP_073013772.1 and WP_084081708.1).
- Methanol [periplasm] ⇌ Methanol [cytosol]. Methanol reversible transport via diffusion (periplasm), spontaneous (no gene).
- ATP [cytosol] + H2O [cytosol] + L-Methionine [periplasm] → ADP [cytosol] + H+ [cytosol] + L-Methionine [cytosol] + Phosphate [cytosol]. L-methionine transport via ABC system (periplasm), encoded by WP_073015450.1 and WP_073015451.1 and WP_073015452.1 and WP_084082192.1.
- ATP [cytosol] + H2O [cytosol] + Methanesulfonate [periplasm] → ADP [cytosol] + H+ [cytosol] + Methanesulfonate [cytosol] + Phosphate [cytosol]. Methanesulfonate transport via ABC system (periplasm), encoded by WP_073009167.1 and WP_073015738.1 and WP_073015740.1.
- Potassium [cytosol] + Ammonium [periplasm] → Ammonium [cytosol] + Potassium [periplasm]. Ammonium transport out via K+ antiport (periplasm), encoded by WP_073014747.1.
- ATP [cytosol] + H2O [cytosol] + Nitrate [periplasm] → ADP [cytosol] + H+ [cytosol] + Nitrate [cytosol] + Phosphate [cytosol]. Nitrate transport via ABC system (periplasm) (EC 3.6.3.26), encoded by WP_073014970.1 and WP_073015767.1.
- H+ [periplasm] + Nitrate [periplasm] → H+ [cytosol] + Nitrate [cytosol]. Nitrate transport in via proton symport (periplasm), encoded by WP_084081793.1.
- 2 H+ [periplasm] + Oxaloacetate [periplasm] → 2 H+ [cytosol] + Oxaloacetate [cytosol]. Oxaloacetate transport via proton symport 2 H  periplasm, no gene assigned.
- Formate [cytosol] + Oxalate [periplasm] ⇌ Oxalate [cytosol] + Formate [periplasm]. Oxalate:Formate antiporter (periplasm), no gene assigned.
- ATP [cytosol] + H2O [cytosol] + 1,2-didodecanoyl-sn-glycerol 3-phosphate [cytosol] → ADP [cytosol] + H+ [cytosol] + Phosphate [cytosol] + 1,2-didodecanoyl-sn-glycerol 3-phosphate [periplasm]. Phosphatidate transport via ABC system (n-C12:0, periplasm), encoded by WP_073013254.1 or WP_073013610.1 or WP_073014266.1.
- ATP [cytosol] + H2O [cytosol] + 1,2-ditetradecanoyl-sn-glycerol 3-phosphate [cytosol] → ADP [cytosol] + H+ [cytosol] + Phosphate [cytosol] + 1,2-ditetradecanoyl-sn-glycerol 3-phosphate [periplasm]. Phosphatidate transport via ABC system (n-C14:0, periplasm), encoded by WP_073013254.1 or WP_073013610.1 or WP_073014266.1.
- ATP [cytosol] + H2O [cytosol] + 1,2-ditetradec-7-enoyl-sn-glycerol 3-phosphate [cytosol] → ADP [cytosol] + H+ [cytosol] + Phosphate [cytosol] + 1,2-ditetradec-7-enoyl-sn-glycerol 3-phosphate [periplasm]. Phosphatidate transport via ABC system (n-C14:1, periplasm), encoded by WP_073013254.1 or WP_073013610.1 or WP_073014266.1.
- ATP [cytosol] + H2O [cytosol] + 1,2-dihexadecanoyl-sn-glycerol 3-phosphate [cytosol] → ADP [cytosol] + H+ [cytosol] + Phosphate [cytosol] + 1,2-dihexadecanoyl-sn-glycerol 3-phosphate [periplasm]. Phosphatidate transport via ABC system (n-C16:0, periplasm), encoded by WP_073013254.1 or WP_073013610.1 or WP_073014266.1.
- ATP [cytosol] + H2O [cytosol] + 1,2-dihexadec-9-enoyl-sn-glycerol 3-phosphate [cytosol] → ADP [cytosol] + H+ [cytosol] + Phosphate [cytosol] + 1,2-dihexadec-9-enoyl-sn-glycerol 3-phosphate [periplasm]. Phosphatidate transport via ABC system (n-C16:1, periplasm), encoded by WP_073013254.1 or WP_073013610.1 or WP_073014266.1.
- ATP [cytosol] + H2O [cytosol] + 1,2-dioctadecanoyl-sn-glycerol 3-phosphate [cytosol] → ADP [cytosol] + H+ [cytosol] + Phosphate [cytosol] + 1,2-dioctadecanoyl-sn-glycerol 3-phosphate [periplasm]. Phosphatidate transport via ABC system (n-C18:0, periplasm), encoded by WP_073013254.1 or WP_073013610.1 or WP_073014266.1.
- ATP [cytosol] + H2O [cytosol] + 1,2-dioctadec-11-enoyl-sn-glycerol 3-phosphate [cytosol] → ADP [cytosol] + H+ [cytosol] + Phosphate [cytosol] + 1,2-dioctadec-11-enoyl-sn-glycerol 3-phosphate [periplasm]. Phosphatidate transport via ABC system (n-C18:1, periplasm), encoded by WP_073013254.1 or WP_073013610.1 or WP_073014266.1.
- Sodium [periplasm] + Phenylacetic acid [periplasm] ⇌ Sodium [cytosol] + Phenylacetic acid [cytosol]. Phenylacetic acid transport via sodium symport MSF, no gene assigned.
- ATP [cytosol] + H2O [cytosol] + Phosphatidylethanolamine (didodecanoyl, n-C12:0) [cytosol] → ADP [cytosol] + H+ [cytosol] + Phosphate [cytosol] + Phosphatidylethanolamine (didodecanoyl, n-C12:0) [periplasm]. Phosphatidylethanolamine transport via ABC system (n-C12:0, periplasm), encoded by WP_073013254.1 or WP_073013610.1 or WP_073014266.1.
- ATP [cytosol] + H2O [cytosol] + Phosphatidylethanolamine (ditetradecanoyl, n-C14:0) [cytosol] → ADP [cytosol] + H+ [cytosol] + Phosphate [cytosol] + Phosphatidylethanolamine (ditetradecanoyl, n-C14:0) [periplasm]. Phosphatidylethanolamine transport via ABC system (n-C14:0, periplasm), encoded by WP_073013254.1 or WP_073013610.1 or WP_073014266.1.
- ATP [cytosol] + H2O [cytosol] + Phosphatidylethanolamine (ditetradec-7-enoyl, n-C14:1) [cytosol] → ADP [cytosol] + H+ [cytosol] + Phosphate [cytosol] + Phosphatidylethanolamine (ditetradec-7-enoyl, n-C14:1) [periplasm]. Phosphatidylethanolamine transport via ABC system (n-C14:1, periplasm), encoded by WP_073013254.1 or WP_073013610.1 or WP_073014266.1.
- ATP [cytosol] + H2O [cytosol] + Phosphatidylethanolamine (dihexadecanoyl, n-C16:0) [cytosol] → ADP [cytosol] + H+ [cytosol] + Phosphate [cytosol] + Phosphatidylethanolamine (dihexadecanoyl, n-C16:0) [periplasm]. Phosphatidylethanolamine transport via ABC system (n-C16:0, periplasm), encoded by WP_073013254.1 or WP_073013610.1 or WP_073014266.1.
- ATP [cytosol] + H2O [cytosol] + Phosphatidylethanolamine (dihexadec-9enoyl, n-C16:1) [cytosol] → ADP [cytosol] + H+ [cytosol] + Phosphate [cytosol] + Phosphatidylethanolamine (dihexadec-9enoyl, n-C16:1) [periplasm]. Phosphatidylethanolamine transport via ABC system (n-C16:1, periplasm), encoded by WP_073013254.1 or WP_073013610.1 or WP_073014266.1.
- ATP [cytosol] + H2O [cytosol] + Phosphatidylethanolamine (dioctadecanoyl, n-C18:0) [cytosol] → ADP [cytosol] + H+ [cytosol] + Phosphate [cytosol] + Phosphatidylethanolamine (dioctadecanoyl, n-C18:0) [periplasm]. Phosphatidylethanolamine transport via ABC system (n-C18:0, periplasm), encoded by WP_073013254.1 or WP_073013610.1 or WP_073014266.1.
- ATP [cytosol] + H2O [cytosol] + Phosphatidylethanolamine (dioctadec-11-enoyl, n-C18:1) [cytosol] → ADP [cytosol] + H+ [cytosol] + Phosphate [cytosol] + Phosphatidylethanolamine (dioctadec-11-enoyl, n-C18:1) [periplasm]. Phosphatidylethanolamine transport via ABC system (n-C18:1, periplasm), encoded by WP_073013254.1 or WP_073013610.1 or WP_073014266.1.
- ATP [cytosol] + H2O [cytosol] + Phosphatidylglycerol (didodecanoyl, n-C12:0) [cytosol] → ADP [cytosol] + H+ [cytosol] + Phosphate [cytosol] + Phosphatidylglycerol (didodecanoyl, n-C12:0) [periplasm]. Phosphatidylglycerol transport via ABC system (n-C12:0, periplasm), encoded by WP_073013254.1 or WP_073013610.1 or WP_073014266.1.
- ATP [cytosol] + H2O [cytosol] + Phosphatidylglycerol (ditetradecanoyl, n-C14:0) [cytosol] → ADP [cytosol] + H+ [cytosol] + Phosphate [cytosol] + Phosphatidylglycerol (ditetradecanoyl, n-C14:0) [periplasm]. Phosphatidylglycerol transport via ABC system (n-C14:0, periplasm), encoded by WP_073013254.1 or WP_073013610.1 or WP_073014266.1.
- ATP [cytosol] + H2O [cytosol] + Phosphatidylglycerol (ditetradec-7-enoyl, n-C14:1) [cytosol] → ADP [cytosol] + H+ [cytosol] + Phosphate [cytosol] + Phosphatidylglycerol (ditetradec-7-enoyl, n-C14:1) [periplasm]. Phosphatidylglycerol transport via ABC system (n-C14:1, periplasm), encoded by WP_073013254.1 or WP_073013610.1 or WP_073014266.1.
- ATP [cytosol] + H2O [cytosol] + Phosphatidylglycerol (dihexadecanoyl, n-C16:0) [cytosol] → ADP [cytosol] + H+ [cytosol] + Phosphate [cytosol] + Phosphatidylglycerol (dihexadecanoyl, n-C16:0) [periplasm]. Phosphatidylglycerol transport via ABC system (n-C16:0, periplasm), encoded by WP_073013254.1 or WP_073013610.1 or WP_073014266.1.
- ATP [cytosol] + H2O [cytosol] + Phosphatidylglycerol (dihexadec-9-enoyl, n-C16:1) [cytosol] → ADP [cytosol] + H+ [cytosol] + Phosphate [cytosol] + Phosphatidylglycerol (dihexadec-9-enoyl, n-C16:1) [periplasm]. Phosphatidylglycerol transport via ABC system (n-C16:1, periplasm), encoded by WP_073013254.1 or WP_073013610.1 or WP_073014266.1.
- ATP [cytosol] + H2O [cytosol] + Phosphatidylglycerol (dioctadecanoyl, n-C18:0) [cytosol] → ADP [cytosol] + H+ [cytosol] + Phosphate [cytosol] + Phosphatidylglycerol (dioctadecanoyl, n-C18:0) [periplasm]. Phosphatidylglycerol transport via ABC system (n-C18:0, periplasm), encoded by WP_073013254.1 or WP_073013610.1 or WP_073014266.1.
- ATP [cytosol] + H2O [cytosol] + Phosphatidylglycerol (dioctadec-11-enoyl, n-C18:1) [cytosol] → ADP [cytosol] + H+ [cytosol] + Phosphate [cytosol] + Phosphatidylglycerol (dioctadec-11-enoyl, n-C18:1) [periplasm]. Phosphatidylglycerol transport via ABC system (n-C18:1, periplasm), encoded by WP_073013254.1 or WP_073013610.1 or WP_073014266.1.
- ATP [cytosol] + H2O [cytosol] + Phosphatidylglycerophosphate (didodecanoyl, n-C12:0) [cytosol] → ADP [cytosol] + H+ [cytosol] + Phosphate [cytosol] + Phosphatidylglycerophosphate (didodecanoyl, n-C12:0) [periplasm]. Phosphatidylglycerophosphate transport via ABC system (n-C12:0, periplasm), encoded by WP_073013254.1 or WP_073013610.1 or WP_073014266.1.
- ATP [cytosol] + H2O [cytosol] + Phosphatidylglycerophosphate (ditetradecanoyl, n-C14:0) [cytosol] → ADP [cytosol] + H+ [cytosol] + Phosphate [cytosol] + Phosphatidylglycerophosphate (ditetradecanoyl, n-C14:0) [periplasm]. Phosphatidylglycerophosphate transport via ABC system (n-C14:0, periplasm), encoded by WP_073013254.1 or WP_073013610.1 or WP_073014266.1.
- ATP [cytosol] + H2O [cytosol] + Phosphatidylglycerophosphate (ditetradec-7-enoyl, n-C14:1) [cytosol] → ADP [cytosol] + H+ [cytosol] + Phosphate [cytosol] + Phosphatidylglycerophosphate (ditetradec-7-enoyl, n-C14:1) [periplasm]. Phosphatidylglycerophosphate transport via ABC system (n-C14:1, periplasm), encoded by WP_073013254.1 or WP_073013610.1 or WP_073014266.1.
- ATP [cytosol] + H2O [cytosol] + Phosphatidylglycerophosphate (dihexadecanoyl, n-C16:0) [cytosol] → ADP [cytosol] + H+ [cytosol] + Phosphate [cytosol] + Phosphatidylglycerophosphate (dihexadecanoyl, n-C16:0) [periplasm]. Phosphatidylglycerophosphate transport via ABC system (n-C16:0, periplasm), encoded by WP_073013254.1 or WP_073013610.1 or WP_073014266.1.
- ATP [cytosol] + H2O [cytosol] + Phosphatidylglycerophosphate (dihexadec-9-enoyl, n-C16:1) [cytosol] → ADP [cytosol] + H+ [cytosol] + Phosphate [cytosol] + Phosphatidylglycerophosphate (dihexadec-9-enoyl, n-C16:1) [periplasm]. Phosphatidylglycerophosphate transport via ABC system (n-C16:1, periplasm), encoded by WP_073013254.1 or WP_073013610.1 or WP_073014266.1.
- ATP [cytosol] + H2O [cytosol] + Phosphatidylglycerophosphate (dioctadecanoyl, n-C18:0) [cytosol] → ADP [cytosol] + H+ [cytosol] + Phosphate [cytosol] + Phosphatidylglycerophosphate (dioctadecanoyl, n-C18:0) [periplasm]. Phosphatidylglycerophosphate transport via ABC system (n-C18:0, periplasm), encoded by WP_073013254.1 or WP_073013610.1 or WP_073014266.1.
- ATP [cytosol] + H2O [cytosol] + Phosphatidylglycerophosphate (dioctadec-11-enoyl, n-C18:1) [cytosol] → ADP [cytosol] + H+ [cytosol] + Phosphate [cytosol] + Phosphatidylglycerophosphate (dioctadec-11-enoyl, n-C18:1) [periplasm]. Phosphatidylglycerophosphate transport via ABC system (n-C18:1, periplasm), encoded by WP_073013254.1 or WP_073013610.1 or WP_073014266.1.
- 3 Sodium [periplasm] + Phosphate [periplasm] → 3 Sodium [cytosol] + Phosphate [cytosol]. Phosphate transport in via three Na+ symporter (periplasm), encoded by WP_073014105.1.
- H2O [cytosol] + Diphosphate [cytosol] → 2 Phosphate [cytosol] + H+ [periplasm]. Inorganic diphosphatase (one proton translocation) (periplasm) (EC 3.6.1.1), encoded by WP_073010267.1.
- Sodium [periplasm] + Propionate (n-C3:0) [periplasm] → Sodium [cytosol] + Propionate (n-C3:0) [cytosol]. Na+/Propionate symporter (periplasm), no gene assigned.
- H+ [periplasm] + 1-Propanol [periplasm] → H+ [cytosol] + 1-Propanol [cytosol]. Propanol transport in via proton symport (periplasm), no gene assigned.
- H+ [periplasm] + Phenylpropanoate [periplasm] ⇌ H+ [cytosol] + Phenylpropanoate [cytosol]. 3-phenylpropionate transport via proton symport, reversible (periplasm), encoded by WP_073012387.1.
- ATP [cytosol] + H2O [cytosol] + L-Proline [periplasm] → ADP [cytosol] + H+ [cytosol] + Phosphate [cytosol] + L-Proline [cytosol]. L-proline transport via ABC system (periplasm), encoded by (WP_073008340.1 and WP_073008343.1 and WP_073008346.1) or (WP_073015450.1 and WP_073015451.1 and WP_073015452.1 and WP_084082192.1).
- ATP [cytosol] + H2O [cytosol] + L-Prolinylglycine [periplasm] → ADP [cytosol] + H+ [cytosol] + Phosphate [cytosol] + L-Prolinylglycine [cytosol]. L-Prolinylglycine (Pro-Gly) transport via ABC system (periplasm), encoded by WP_073013541.1 and WP_073013542.1 and WP_073013877.1 and WP_073013878.1 and WP_084081980.1.
- ATP [cytosol] + H2O [cytosol] + Putrescine [periplasm] → ADP [cytosol] + H+ [cytosol] + Phosphate [cytosol] + Putrescine [cytosol]. Putrescine transport via ABC system (periplasm) (EC 3.6.3.31), encoded by WP_073015384.1 or (WP_073008429.1 and WP_073008431.1 and WP_073008433.1 and WP_073008441.1) or (WP_073008429.1 and WP_073008431.1 and WP_073008433.1 and WP_073010739.1).
- H+ [periplasm] + Pyruvate [periplasm] ⇌ H+ [cytosol] + Pyruvate [cytosol]. Pyruvate reversible transport via proton symport (periplasm), no gene assigned.
- ATP [cytosol] + H2O [cytosol] + D-Ribose [periplasm] → ADP [cytosol] + H+ [cytosol] + Phosphate [cytosol] + D-Ribose [cytosol]. D-ribose transport via ABC system (periplasm) (EC 3.6.3.17), encoded by WP_084081954.1 or (WP_073012437.1 and WP_073013437.1 and WP_084082057.1) or (WP_073013471.1 and WP_073013473.1 and WP_073013475.1) or (WP_073012440.1 and WP_073013471.1 and WP_073013475.1 and WP_073013477.1) or (WP_073013346.1 and WP_073013347.1 and WP_073013348.1 and WP_084081954.1) or (WP_073013471.1 and WP_073013473.1 and WP_073013475.1 and WP_073013477.1).
- ATP [cytosol] + H2O [cytosol] + Salmochelin-S4 [cytosol] → ADP [cytosol] + H+ [cytosol] + Phosphate [cytosol] + Salmochelin-S4 [periplasm]. Salmochelin S4 transport via ABC system periplasm, encoded by WP_073009967.1.
- ATP [cytosol] + H2O [cytosol] + Sulfite [periplasm] → ADP [cytosol] + H+ [cytosol] + Phosphate [cytosol] + Sulfite [cytosol]. Sulfite transport via ABC system (periplasm), encoded by WP_073015024.1 and WP_073015025.1 and WP_073015026.1 and WP_073015219.1.
- ATP [cytosol] + H2O [cytosol] + Sulfoacetate [periplasm] → ADP [cytosol] + H+ [cytosol] + Phosphate [cytosol] + Sulfoacetate [cytosol]. Sulfoacetate transport via ABC system (periplasm), no gene assigned.
- Trans 4 Hydroxycinnamate [periplasm] ⇌ Trans 4 Hydroxycinnamate [cytosol]. T4HCINNM transport via diffusion  periplasm, no gene assigned.
- 3 H+ [periplasm] + D-tartrate [periplasm] → 3 H+ [cytosol] + D-tartrate [cytosol]. D-tartrate transport via proton symport (3 H) (periplasm), no gene assigned.
- ATP [cytosol] + H2O [cytosol] + Taurine [periplasm] → ADP [cytosol] + H+ [cytosol] + Phosphate [cytosol] + Taurine [cytosol]. Taurine transport via ABC system (periplasm) (EC 3.6.3.36), encoded by WP_073009167.1 and WP_073015738.1 and WP_073015740.1.
- ATP [cytosol] + H2O [cytosol] + L-Threonine [periplasm] → ADP [cytosol] + H+ [cytosol] + Phosphate [cytosol] + L-Threonine [cytosol]. L-threonine transport via ABC system (periplasm), encoded by WP_073009589.1 and WP_073012101.1 and WP_073012104.1 and WP_073012107.1 and WP_073012110.1.
- Toluene [periplasm] ⇌ Toluene [cytosol]. Toluene transport via diffusion, no gene assigned.
- Urea [periplasm] ⇌ Urea [cytosol]. Urea transport via facilitate diffusion (periplasm), no gene assigned.
- ATP [cytosol] + H2O [cytosol] + L-Valine [periplasm] → ADP [cytosol] + H+ [cytosol] + Phosphate [cytosol] + L-Valine [cytosol]. L-valine transport via ABC system (periplasm), encoded by (WP_073015450.1 and WP_073015451.1 and WP_073015452.1 and WP_084082192.1) or (WP_073009589.1 and WP_073012101.1 and WP_073012104.1 and WP_073012107.1 and WP_073012110.1) or (WP_073012101.1 and WP_073012104.1 and WP_073012110.1 and WP_073013772.1 and WP_084081708.1).
- H+ [periplasm] + Vanillin [periplasm] ⇌ H+ [cytosol] + Vanillin [cytosol]. Vanillinproton symport transport, no gene assigned.
- ATP [cytosol] + H2O [cytosol] + D-Xylose [periplasm] → ADP [cytosol] + H+ [cytosol] + Phosphate [cytosol] + D-Xylose [cytosol]. D-xylose transport via ABC system (periplasm), encoded by WP_073007235.1 and WP_073013483.1 and WP_073013485.1.
- ATP [cytosol] + H2O [cytosol] + L-Arginine [periplasm] → ADP [cytosol] + L-Arginine [cytosol] + H+ [cytosol] + Phosphate [cytosol]. L-arginine transport via ABC system (periplasm) (EC 3.6.3.21), encoded by WP_073015450.1 and WP_073015451.1 and WP_073015452.1 and WP_084082192.1.
- L-Arginine [cytosol] + H+ [periplasm] → H+ [cytosol] + L-Arginine [periplasm]. L-arginine transport out via proton antiport (cytoplasm to periplasm), encoded by WP_073013007.1.
- H+ [periplasm] + Arsenate [periplasm] ⇌ Arsenate [cytosol] + H+ [cytosol]. Arsenate reversible transport via symport (periplasm), no gene assigned.
- Arsenate [cytosol] + Sodium [periplasm] → Sodium [cytosol] + Arsenate [periplasm]. Arsenate transporter via sodium antiport (periplasm), encoded by WP_073013547.1.
- ATP [cytosol] + H2O [cytosol] + L-Cysteine [periplasm] → ADP [cytosol] + L-Cysteine [cytosol] + H+ [cytosol] + Phosphate [cytosol]. L-cysteine uptake via ABC system (periplasm) (EC 3.6.3.21), encoded by WP_073013065.1 and WP_073013066.1 and WP_073013067.1.
- L-Cysteine [cytosol] → L-Cysteine [periplasm]. L-cysteine export via facilitated transport, encoded by WP_073008511.1 or WP_073013567.1.
- H+ [cytosol] + Indole [cytosol] → H+ [periplasm] + Indole [periplasm]. Indole transport via proton symport, irreversible (periplasm), encoded by WP_084081966.1 or (WP_073013364.1 and WP_084081966.1) or (WP_073011370.1 and WP_073013364.1 and WP_084081966.1).
- H+ [periplasm] + Indole [periplasm] ⇌ H+ [cytosol] + Indole [cytosol]. Indole transport via proton symport, reversible (periplasm), no gene assigned.
- ATP [cytosol] + H2O [cytosol] + L-Lysine [periplasm] → ADP [cytosol] + H+ [cytosol] + L-Lysine [cytosol] + Phosphate [cytosol]. L-lysine transport via ABC system (periplasm) (EC 3.6.3.21), encoded by WP_073010108.1 and WP_073011077.1 and WP_073012122.1 and WP_073015218.1.
- L-Lysine [cytosol] + H+ [periplasm] → H+ [cytosol] + L-Lysine [periplasm]. L-lysine transport out via proton antiport (cytoplasm to periplasm), encoded by WP_073007595.1 or WP_073013007.1.
- H+ [periplasm] + Melibiose [periplasm] → H+ [cytosol] + Melibiose [cytosol]. Melibiose transport in via symport (periplasm), encoded by WP_073013829.1.
- Melibiose [cytosol] + H+ [periplasm] → H+ [cytosol] + Melibiose [periplasm]. Melibiose transport in via antiport (periplasm), encoded by WP_073007310.1 or WP_073014029.1.